MapMan bin: Solute transport > carrier-mediated transport > APC superfamily > AAAP family > amino acid transporter (LHT)
Species: Sequoiadendron giganteum
Database: MapMan bin assignment (PLAZA 5.0)
Identifier: 24.2.3.4.2
Parent bin: Solute transport > carrier-mediated transport > APC superfamily > AAAP family

Genes assigned to this bin (6):
SEGI_00132, SEGI_10436, SEGI_19527, SEGI_23636, SEGI_30074, SEGI_37140
